tRNA modification in Micromonospora aurantiaca ATCC 27029

Genome GCF_000145235.1 (Actinomycetota); 30 of 67 orthologous groups present.

- DusA, tRNA-dihydrouridine synthase (COG0042; EC 1.3.1.91): MICAU_RS23995 (WP_013287938.1, 387 aa)
  (1) 5,6-dihydrouridine(20) in tRNA + NADP(+) = uridine(20) in tRNA + NADPH + H(+). (2) 5,6-dihydrouridine(20) in tRNA + NAD(+) = uridine(20) in tRNA + NADH + H(+)
- MiaA, tRNA A37 N6-isopentenylltransferase MiaA (COG0324; EC 2.5.1.75): MICAU_RS07750 (WP_013284745.1, 301 aa)
  adenosine(37) in tRNA + dimethylallyl diphosphate = N(6)-dimethylallyladenosine(37) in tRNA + diphosphate
- MiaB, tRNA A37 methylthiotransferase MiaB (COG0621; EC 2.8.4.3): MICAU_RS07520 (WP_013284698.1, 500 aa), MICAU_RS07730 (WP_013284741.1, 499 aa)
  N(6)-dimethylallyladenosine(37) in tRNA + (sulfur carrier)-SH + AH2 + 2 S-adenosyl-L-methionine = 2-methylsulfanyl-N(6)-dimethylallyladenosine(37) in tRNA + (sulfur carrier)-H + 5'-deoxyadenosine + L-methionine + A + S-adenosyl-L-homocysteine + 2 H(+)
- TsaB, tRNA A37 threonylcarbamoyladenosine modification protein TsaB (COG1214): MICAU_RS27140 (WP_013288558.1, 225 aa)
- TsaC, tRNA A37 threonylcarbamoyladenosine synthetase subunit TsaC/SUA5/YrdC (COG0009; EC 2.7.7.87): MICAU_RS00190 (WP_041799156.1, 315 aa), MICAU_RS16625 (WP_013286492.1, 206 aa), MICAU_RS25675 (WP_013288268.1, 214 aa)
  L-threonine + hydrogencarbonate + ATP = L-threonylcarbamoyladenylate + diphosphate + H2O
- TsaD, tRNA A37 threonylcarbamoyltransferase TsaD (COG0533; EC 2.3.1.234): MICAU_RS27130 (WP_013288556.1, 348 aa)
  L-threonylcarbamoyladenylate + adenosine(37) in tRNA = N(6)-L-threonylcarbamoyladenosine(37) in tRNA + AMP + H(+)
- TsaE, tRNA A37 threonylcarbamoyladenosine biosynthesis protein TsaE (COG0802): MICAU_RS27160 (WP_013288562.1, 160 aa)
- Bud32, tRNA A37 threonylcarbamoyltransferase component Bud32 (COG3642): MICAU_RS12615 (WP_013285696.1, 779 aa)
- Trm11, tRNA G10 N-methylase Trm11 (COG1041; EC 2.1.1.214): MICAU_RS07370 (WP_013284667.1, 347 aa), MICAU_RS09105 (WP_244879772.1, 307 aa), MICAU_RS30520 (WP_041799148.1, 337 aa)
  guanosine(10) in tRNA + S-adenosyl-L-methionine = N(2)-methylguanosine(10) in tRNA + S-adenosyl-L-homocysteine + H(+)
- TrmB, tRNA G46 N7-methylase TrmB (COG0220; EC 2.1.1.33): MICAU_RS10835 (WP_221489093.1, 208 aa)
  guanosine(46) in tRNA + S-adenosyl-L-methionine = N(7)-methylguanosine(46) in tRNA + S-adenosyl-L-homocysteine
- TrmD, tRNA G37 N-methylase TrmD (COG0336; EC 2.1.1.228): MICAU_RS06970 (WP_013284590.1, 262 aa)
  guanosine(37) in tRNA + S-adenosyl-L-methionine = N(1)-methylguanosine(37) in tRNA + S-adenosyl-L-homocysteine + H(+)
- MnmA, tRNA U34 2-thiouridine synthase MnmA/TrmU, contains the PP-loop ATPase domain (COG0482; EC 2.8.1.13): MICAU_RS06320 (WP_013284461.1, 358 aa)
  S-sulfanyl-L-cysteinyl-[protein] + uridine(34) in tRNA + AH2 + ATP = 2-thiouridine(34) in tRNA + L-cysteinyl-[protein] + A + AMP + diphosphate + H(+)
- PcnB, tRNA nucleotidyltransferase/poly(A) polymerase (COG0617; EC 2.7.7.72): MICAU_RS31330 (WP_013289369.1, 486 aa)
  a tRNA precursor + 2 CTP + ATP = a tRNA with a 3' CCA end + 3 diphosphate
- QueD, 6-pyruvoyl-tetrahydropterin synthase (COG0720; EC 4.1.2.50): MICAU_RS17975 (WP_013286764.1, 132 aa)
  7,8-dihydroneopterin 3'-triphosphate + H2O = 6-carboxy-5,6,7,8-tetrahydropterin + triphosphate + acetaldehyde + 2 H(+)
- QueE, 7-carboxy-7-deazaguanine synthase NrdG/QueE (COG0602; EC:4.3.99.3): MICAU_RS31795 (WP_013284968.1, 613 aa)
  6-carboxy-5,6,7,8-tetrahydropterin + H(+) = 7-carboxy-7-carbaguanine + NH4(+)
- Gcd14, tRNA A58 N-methylase Trm61 (COG2519; EC 2.1.1.220): MICAU_RS14635 (WP_013286101.1, 314 aa)
  adenosine(58) in tRNA + S-adenosyl-L-methionine = N(1)-methyladenosine(58) in tRNA + S-adenosyl-L-homocysteine + H(+)
- SpoU, tRNA G18 (ribose-2'-O)-methylase SpoU (COG0566; EC 2.1.1.34): MICAU_RS02330 (WP_013283670.1, 275 aa), MICAU_RS03450 (WP_013283896.1, 207 aa), MICAU_RS11805 (WP_013285542.1, 294 aa), MICAU_RS21040 (WP_221488565.1, 270 aa), MICAU_RS28955 (WP_013288906.1, 371 aa)
  guanosine(18) in tRNA + S-adenosyl-L-methionine = 2'-O-methylguanosine(18) in tRNA + S-adenosyl-L-homocysteine + H(+)
- TadA, tRNA(Arg) A34 adenosine deaminase TadA (COG0590; EC 3.5.4.33): MICAU_RS24515 (WP_013288038.1, 141 aa), MICAU_RS29755 (WP_013289064.1, 210 aa)
  adenosine(34) in tRNA + H2O + H(+) = inosine(34) in tRNA + NH4(+)
- RluF, tRNA(Tyr)-35 pseudouridylate synthase RluF (COG1187): MICAU_RS12110 (WP_013285598.1, 256 aa)
- TilS, tRNA(Ile)-lysidine synthase TilS/MesJ or tRNA-C32 2-thiocytidine synthase TtcA (COG0037; EC 6.3.4.19;EC 2.8.1.-): MICAU_RS29370 (WP_013288991.1, 316 aa)
  cytidine(34) in tRNA(Ile2) + L-lysine + ATP = lysidine(34) in tRNA(Ile2) + AMP + diphosphate + H(+)
- Trm4, tRNA-C34 or C48 C5-methylase Trm4/Trm9 (COG0144; EC:2.1.1.229;EC 2.1.1.-): MICAU_RS11715 (WP_013285525.1, 549 aa)
  5-(carboxymethyl)uridine(34) in tRNA + S-adenosyl-L-methionine = 5-(2-methoxy-2-oxoethyl)uridine(34) in tRNA + S-adenosyl-L-homocysteine
- TrmA, tRNA/tmRNA/rRNA uracil-C5-methylase, TrmA/RlmC/RlmD family (COG2265; EC 2.1.1.35;EC 2.1.1.189;EC 2.1.1.190): MICAU_RS08015 (WP_013284800.1, 420 aa)
  uridine(54) in tRNA + S-adenosyl-L-methionine = 5-methyluridine(54) in tRNA + S-adenosyl-L-homocysteine + H(+); uridine(747) in 23S rRNA + S-adenosyl-L-methionine = 5-methyluridine(747) in 23S rRNA + S-adenosyl-L-homocysteine + H(+); uridine(1939) in 23S rRNA + S-adenosyl-L-methionine = 5-methyluridine(1939) in 23S rRNA + S-adenosyl-L-homocysteine + H(+)
- Dcm, tRNA-C38 C5-methylase DNMT2/TRDMT1 (COG0270; EC 2.1.1.204): MICAU_RS08745 (WP_013284937.1, 368 aa), MICAU_RS30250 (WP_200905210.1, 371 aa), MICAU_RS30530 (WP_013289213.1, 183 aa)
  cytidine(38) in tRNA + S-adenosyl-L-methionine = 5-methylcytidine(38) in tRNA + S-adenosyl-L-homocysteine + H(+)
- CmoM, tRNA-U34 5-carboxymethoxyuridine methylase CmoM (COG2227; EC:2.1.1.-): MICAU_RS00910 (WP_013283390.1, 496 aa), MICAU_RS13770 (WP_013285926.1, 202 aa), MICAU_RS13805 (WP_013285933.1, 201 aa), MICAU_RS19805 (WP_013287131.1, 250 aa), MICAU_RS19830 (WP_013287136.1, 236 aa), MICAU_RS22370 (WP_013287621.1, 243 aa), MICAU_RS29130 (WP_013288942.1, 252 aa)
- TapT, tRNA-U47 aminocarboxypropyltransferase TapT (COG1187; EC:2.5.1.25): MICAU_RS12110 (WP_013285598.1, 256 aa)
  a uridine in tRNA + S-adenosyl-L-methionine = a 3-[(3S)-3-amino-3-carboxypropyl]uridine in tRNA + S-methyl-5'-thioadenosine + H(+)
- TrmN6, tRNA1(Val) A37 N6-methylase TrmN6 (COG4123; EC 2.1.1.223): MICAU_RS27890 (WP_013288695.1, 382 aa)
  adenosine(37) in tRNA1(Val) + S-adenosyl-L-methionine = N(6)-methyladenosine(37) in tRNA1(Val) + S-adenosyl-L-homocysteine + H(+)
- TrmO, tRNA (Thr-GGU) A37 N6-methylase (COG1720; EC 2.1.1.-): MICAU_RS13620 (WP_013285896.1, 155 aa)
- TrmR, tRNA 5-hydroxyU34 O-methylase TrmR/YrrM (COG4122; EC 2.1.1.-): MICAU_RS03305 (WP_082171245.1, 216 aa), MICAU_RS04165 (WP_013284038.1, 217 aa)
- TruA, tRNA-U38,U39,U40 pseudouridine synthase TruA (COG0101; EC 5.4.99.12): MICAU_RS27405 (WP_013288610.1, 277 aa)
  uridine(38/39/40) in tRNA = pseudouridine(38/39/40) in tRNA
- TruB, tRNA-U55 pseudouridine synthase TruB (COG0130; EC 5.4.99.25): MICAU_RS07410 (WP_013284676.1, 294 aa)
  uridine(55) in tRNA = pseudouridine(55) in tRNA
Not found in this genome: MiaE (COG4445), TcdA (COG1179), Pcc1 (COG2892), MnmC (COG4121), MnmE (COG0486), MnmG (COG0445), QueA (COG0809), QueC (COG0603), QueFC (COG0780), QueG (COG1600), CCA1 (COG1746), Cgi121 (COG1617), Pus10 (COG1258), SEN2 (COG1676), SelU (COG2603), Tan1 (COG1818), Tgt (COG0343), Thg1 (COG4021), TiaS (COG1571), TmcA (COG1444), TmcAL (COG1323), Trl1 (COG5324), Trm5 (COG2520), Trm7 (COG0293), TrmFO (COG1206), TrmJ (COG0565), CmoB (COG0500), TrmK (COG2384), TrmL (COG0219), TrmY (COG1901), Trm1 (COG1867), Trm10 (COG2419), Trm14 (COG0116), TruD (COG0585), Tyw1 (COG0731), Tyw3 (COG1590),  (COG2117)
